One subsystem of AGORA2 Fusobacterium varium ATCC 27725, a genome-scale metabolic model of Fusobacterium varium ATCC 27725, version 2.01: 181 reactions and 115 genes.

1. Demand for ATP, Cytosolic
   ATP + Water => ADP + proton + hydrogenphosphate  (cytosol)

2. DNA replication
   => DNA replication  (cytosol)
   Genes: (469618.3.peg.1272 and 469618.3.peg.1277 and 469618.3.peg.1278) or 469618.3.peg.1821 or 469618.3.peg.1932 or 469618.3.peg.1945 or (469618.3.peg.2132 and 469618.3.peg.2133) or 469618.3.peg.2172 or 469618.3.peg.224 or 469618.3.peg.2410 or 469618.3.peg.2492 or 469618.3.peg.2551 or 469618.3.peg.2802 or 469618.3.peg.2808 or 469618.3.peg.2855 or 469618.3.peg.425 or (469618.3.peg.434 and 469618.3.peg.437) or 469618.3.peg.6 or 469618.3.peg.62 or 469618.3.peg.718 or 469618.3.peg.898

3. Protein biosynthesis
   => Protein biosynthesis  (cytosol)
   Genes: (469618.3.peg.1061 and 469618.3.peg.1072 and 469618.3.peg.1137 and 469618.3.peg.1225 and 469618.3.peg.123 and 469618.3.peg.1271 and 469618.3.peg.1281 and 469618.3.peg.1282 and 469618.3.peg.1411 and 469618.3.peg.1527 and 469618.3.peg.1611 and 469618.3.peg.1612 and 469618.3.peg.165 and 469618.3.peg.1694 and 469618.3.peg.1703 and 469618.3.peg.1705 and 469618.3.peg.18 and 469618.3.peg.1917 and 469618.3.peg.1969 and 469618.3.peg.22 and 469618.3.peg.226 and 469618.3.peg.227 and 469618.3.peg.228 and 469618.3.peg.24 and 469618.3.peg.25 and 469618.3.peg.26 and 469618.3.peg.27 and 469618.3.peg.2909 and 469618.3.peg.2910 and 469618.3.peg.2968 and 469618.3.peg.3002 and 469618.3.peg.3011 and 469618.3.peg.3017 and 469618.3.peg.302 and 469618.3.peg.306 and 469618.3.peg.307 and 469618.3.peg.308 and 469618.3.peg.36 and 469618.3.peg.37 and 469618.3.peg.38 and 469618.3.peg.39 and 469618.3.peg.40 and 469618.3.peg.41 and 469618.3.peg.42 and 469618.3.peg.43 and 469618.3.peg.436 and 469618.3.peg.44 and 469618.3.peg.45 and 469618.3.peg.46 and 469618.3.peg.462 and 469618.3.peg.463 and 469618.3.peg.47 and 469618.3.peg.48 and 469618.3.peg.49 and 469618.3.peg.50 and 469618.3.peg.51 and 469618.3.peg.52 and 469618.3.peg.53 and 469618.3.peg.54 and 469618.3.peg.55 and 469618.3.peg.56 and 469618.3.peg.622 and 469618.3.peg.65 and 469618.3.peg.676 and 469618.3.peg.684 and 469618.3.peg.70 and 469618.3.peg.76 and 469618.3.peg.77 and 469618.3.peg.776 and 469618.3.peg.780 and 469618.3.peg.782 and 469618.3.peg.783 and 469618.3.peg.934 and 469618.3.peg.935 and 469618.3.peg.936 and 469618.3.peg.955 and 469618.3.peg.996 and 469618.3.peg.998) or (469618.3.peg.1072 and 469618.3.peg.1137 and 469618.3.peg.1225 and 469618.3.peg.123 and 469618.3.peg.1271 and 469618.3.peg.1281 and 469618.3.peg.1282 and 469618.3.peg.1411 and 469618.3.peg.1527 and 469618.3.peg.1611 and 469618.3.peg.1612 and 469618.3.peg.165 and 469618.3.peg.1703 and 469618.3.peg.1705 and 469618.3.peg.18 and 469618.3.peg.1917 and 469618.3.peg.1969 and 469618.3.peg.22 and 469618.3.peg.226 and 469618.3.peg.227 and 469618.3.peg.228 and 469618.3.peg.24 and 469618.3.peg.25 and 469618.3.peg.26 and 469618.3.peg.27 and 469618.3.peg.2909 and 469618.3.peg.2910 and 469618.3.peg.2968 and 469618.3.peg.3002 and 469618.3.peg.3011 and 469618.3.peg.3017 and 469618.3.peg.302 and 469618.3.peg.306 and 469618.3.peg.307 and 469618.3.peg.308 and 469618.3.peg.36 and 469618.3.peg.37 and 469618.3.peg.38 and 469618.3.peg.39 and 469618.3.peg.40 and 469618.3.peg.41 and 469618.3.peg.42 and 469618.3.peg.43 and 469618.3.peg.436 and 469618.3.peg.44 and 469618.3.peg.45 and 469618.3.peg.46 and 469618.3.peg.462 and 469618.3.peg.463 and 469618.3.peg.47 and 469618.3.peg.48 and 469618.3.peg.49 and 469618.3.peg.50 and 469618.3.peg.51 and 469618.3.peg.52 and 469618.3.peg.53 and 469618.3.peg.54 and 469618.3.peg.55 and 469618.3.peg.56 and 469618.3.peg.622 and 469618.3.peg.65 and 469618.3.peg.676 and 469618.3.peg.684 and 469618.3.peg.70 and 469618.3.peg.76 and 469618.3.peg.77 and 469618.3.peg.776 and 469618.3.peg.780 and 469618.3.peg.782 and 469618.3.peg.783 and 469618.3.peg.934 and 469618.3.peg.935 and 469618.3.peg.936 and 469618.3.peg.955 and 469618.3.peg.996 and 469618.3.peg.998)

4. RNA transcription
   => RNA transcription  (cytosol)
   Genes: 469618.3.peg.1270 and 469618.3.peg.154 and 469618.3.peg.2250 and 469618.3.peg.23 and 469618.3.peg.2315 and 469618.3.peg.309 and 469618.3.peg.310 and 469618.3.peg.4 and 469618.3.peg.424 and 469618.3.peg.5 and 469618.3.peg.628 and 469618.3.peg.901 and 469618.3.peg.943 and 469618.3.peg.98

Boundary reactions, cytosol, leaves the system: 4-Hydroxy-benzyl alcohol; S-Adenosyl-4-methylthio-2-oxobutanoate; Hydroquinone; Sodium; Biotin; cardiolipin (tetratetradecanoyl, n-C14:0); cardiolipin (tetrahexadecanoyl, n-C16:0); cardiolipin (tetraoctadecanoyl, n-C18:0); cardiolipin (14-methyl-pentadecanoyl, iso-C16); 5-Deoxyadenosine; KDO(2)-lipid IV(A) with laurate; [ThiS protein].

Boundary reactions, extracellular space, both ways: 1,5-Diaminopentane; 2-Dehydro-3-deoxy-D-gluconate; 4-Aminobutanoate; 5-Fluorouracil; 7-Aminoclonazepam; 7-Dehydrochenodeoxycholate; 3alpha,12alpha-Dihydroxy-7-oxo-5beta-cholanate; chenodeoxycholate; L-cysteate(1-); Acetate; Acetoacetate; Acetaldehyde; N-acetyl-D-glucosamine; Adenosylcobalamin; D-alanine; L-alanine; L-alanyl-L-aspartate; L-alanyl-L-glutamine; L-alanyl-L-glutamate; L-alanylglycine; L-alanyl-L-histidine; L-alanyl-L-leucine; L-alanyl-L-threonine; Allantoin; 7-Amino Nitrozepam; Arbutin; L-arginine; Arsenobetaine; L-asparagine; arsenite; arsenate; L-aspartate; (R)-3-hydroxybutyrate; butanol; Butyrate; butanesulfonate; benzoate; Benzamide; calcium(2+); Cob(I)alamin; Cob(II)alamin; Cadmium; cellobiose; L-cysteinylglycine; Chloramphenicol; Cholate; Citrate; Chloride; Carbon dioxide; Co2+; chromate; cytosine; crotonobetaine; Cu2+; L-cysteine; Clonazepam; Gemcitabine; 2,2-Difluorodeoxyuridine; glycochenodeoxycholate; 2-deoxy-D-ribose; Ethanolamine; ethanesulfonate; Ethanol; 5-Fluorocytosine; Fe2+; Fe3+; Folate; Formate; D-Fructose; Fumarate; D-Galactose; galactitol; gamma-butyrobetaine; glycocholate; D-glucose; L-glutamine; L-glutamate; Glutarate; Glycine; Glycyl-L-asparagine; Glycyl-L-aspartate; glycine betaine; Glycerol; Gly-Cys; Glycyl-L-glutamine; Glycyl-L-glutamate; Glycylleucine; Glycyl-L-methionine; Glycylphenylalanine; Glycylproline; Glycyl-L-tyrosine; proton; Water; Hydrogen sulfide; hexanesulfonate; Hg2+; L-histidine; Hypoxanthine; L-isoleucine; Indole; Isethionic acid; potassium; D-lactate; L-lactate; L-leucine; L-lysine; L-malate; Maltose; Maltohexaose; maltotriose; D-Mannose; methanol; D-Methionine; L-methionine; L-methionyl-L-alanine; L-Methionine Sulfoxide; magnesium; Mn2+; 3-(n-Morpholino)Propanesulfonic Acid; methanesulfonate; Sodium; Nicotinate; Nitrosochloramphenicol; Ammonium; Nitrazepam, Benzalin, Neozepam; O2; Ornithine; Lead; p-Cresol; L-phenylalanine; hydrogenphosphate; Pimelate; (R)-Pantothenate; Propionate; L-proline; Putrescine; Pyridoxamine; Pyridoxal; Pyridoxine; Pyruvate; R406; R788 (Fostamatinib); D-ribose; Salicin; L-serine; sulfate; Spermidine; Succinate; sulfoacetate; Taurine.

Boundary reactions, extracellular space, both ways: taurocholate; taurochenodeoxycholate; Thiamin; L-threonine; L-tryptophan; tetradecanoate (n-C14:0); L-tyrosine; uracil; L-valine; Xanthine; Zinc.

Boundary reactions, cytosol, both ways: Produced biomass; 5,6-Dimethylbenzimidazole; Sulfur; Thiocarboxy-[ThiS protein].

Genes: 469618.3.peg.1272, 469618.3.peg.1277, 469618.3.peg.1278, 469618.3.peg.1821, 469618.3.peg.1932, 469618.3.peg.1945, 469618.3.peg.2132, 469618.3.peg.2133, 469618.3.peg.2172, 469618.3.peg.224, 469618.3.peg.2410, 469618.3.peg.2492, 469618.3.peg.2551, 469618.3.peg.2802, 469618.3.peg.2808, 469618.3.peg.2855, 469618.3.peg.425, 469618.3.peg.434, 469618.3.peg.437, 469618.3.peg.6, 469618.3.peg.62, 469618.3.peg.718, 469618.3.peg.898, 469618.3.peg.1061, 469618.3.peg.1072, 469618.3.peg.1137, 469618.3.peg.1225, 469618.3.peg.123, 469618.3.peg.1271, 469618.3.peg.1281, 469618.3.peg.1282, 469618.3.peg.1411, 469618.3.peg.1527, 469618.3.peg.1611, 469618.3.peg.1612, 469618.3.peg.165, 469618.3.peg.1694, 469618.3.peg.1703, 469618.3.peg.1705, 469618.3.peg.18, 469618.3.peg.1917, 469618.3.peg.1969, 469618.3.peg.22, 469618.3.peg.226, 469618.3.peg.227, 469618.3.peg.228, 469618.3.peg.24, 469618.3.peg.25, 469618.3.peg.26, 469618.3.peg.27, 469618.3.peg.2909, 469618.3.peg.2910, 469618.3.peg.2968, 469618.3.peg.3002, 469618.3.peg.3011, 469618.3.peg.3017, 469618.3.peg.302, 469618.3.peg.306, 469618.3.peg.307, 469618.3.peg.308, 469618.3.peg.36, 469618.3.peg.37, 469618.3.peg.38, 469618.3.peg.39, 469618.3.peg.40, 469618.3.peg.41, 469618.3.peg.42, 469618.3.peg.43, 469618.3.peg.436, 469618.3.peg.44, 469618.3.peg.45, 469618.3.peg.46, 469618.3.peg.462, 469618.3.peg.463, 469618.3.peg.47, 469618.3.peg.48, 469618.3.peg.49, 469618.3.peg.50, 469618.3.peg.51, 469618.3.peg.52, 469618.3.peg.53, 469618.3.peg.54, 469618.3.peg.55, 469618.3.peg.56, 469618.3.peg.622, 469618.3.peg.65, 469618.3.peg.676, 469618.3.peg.684, 469618.3.peg.70, 469618.3.peg.76, 469618.3.peg.77, 469618.3.peg.776, 469618.3.peg.780, 469618.3.peg.782, 469618.3.peg.783, 469618.3.peg.934, 469618.3.peg.935, 469618.3.peg.936, 469618.3.peg.955, 469618.3.peg.996, 469618.3.peg.998, 469618.3.peg.1270, 469618.3.peg.154, 469618.3.peg.2250, 469618.3.peg.23, 469618.3.peg.2315, 469618.3.peg.309, 469618.3.peg.310, 469618.3.peg.4, 469618.3.peg.424, 469618.3.peg.5, 469618.3.peg.628, 469618.3.peg.901, 469618.3.peg.943, 469618.3.peg.98

Subsystem: Exchange/demand reaction